Glycolysis/gluconeogenesis in Streptococcus anginosus F0211
Subsystem of AGORA2 Streptococcus anginosus F0211, a genome-scale metabolic model of Streptococcus anginosus F0211, version 2.01. It holds 30 reactions and 46 genes.

- H2O + Salicin 6-phosphate => 2-(Hydroxymethyl)phenol + D-Glucose 6-phosphate in the cytosol. 6-phospho-beta-glucosidase (EC 3.2.1.86), encoded by HMPREF0813_RS04835 or WP_004224514.1 or HMPREF0813_RS04785 or WP_003027414.1 or WP_004224481.1.
- D-Glucose 6-phosphate <=> beta-D-glucose 6-phosphate in the cytosol. alpha-D-Glucose 6-phosphate ketol-isomerase (EC 5.3.1.9), encoded by HMPREF0813_RS05295 or WP_003026484.1.
- beta-D-glucose 6-phosphate <=> D-Fructose 6-phosphate in the cytosol. beta-D-Glucose 6-phosphate ketol-isomerase (EC 5.3.1.9), encoded by HMPREF0813_RS05295 or WP_003026484.1.
- ATP + D-Fructose 6-phosphate => ADP + D-Fructose 1,6-bisphosphate + H+ in the cytosol. Phosphofructokinase (EC 2.7.1.11), encoded by 706437.3.1347_22.peg.
- D-Fructose 1,6-bisphosphate <=> Dihydroxyacetone phosphate + Glyceraldehyde 3-phosphate in the cytosol. Fructose-Bisphosphate Aldolase (EC 4.1.2.13), encoded by 706437.3.779_5.peg.
- Dihydroxyacetone phosphate <=> Glyceraldehyde 3-phosphate in the cytosol. Triose-Phosphate Isomerase (EC 5.3.1.1), encoded by 706437.3.1197_45.peg or 706437.3.362_45.peg.
- Glyceraldehyde 3-phosphate + NAD+ + phosphate <=> 3-Phospho-D-glyceroyl phosphate + H+ + NADH in the cytosol. Glyceraldehyde-3-Phosphate Dehydrogenase (EC 1.2.1.12, 1.2.1.59), encoded by 706437.3.1057_11.peg.
- 3-Phospho-D-glycerate + ATP <=> 3-Phospho-D-glyceroyl phosphate + ADP in the cytosol. Phosphoglycerate Kinase (EC 2.7.2.3), encoded by 706437.3.1426_30.peg.
- D-Fructose 1,6-bisphosphate + H2O => D-Fructose 6-phosphate + phosphate in the cytosol. Fructose-Bisphosphatase (EC 3.1.3.11), encoded by 706437.3.116_9.peg.
- D-Glucose 6-phosphate <=> D-Fructose 6-phosphate in the cytosol. Glucose-6-Phosphate Isomerase (EC 5.3.1.9), encoded by 706437.3.1080_27.peg.
- D-Glucose 1-phosphate <=> D-Glucose 6-phosphate in the cytosol. Phosphoglucomutase (EC 5.4.2.2, 5.4.2.5, 5.4.2.8), encoded by HMPREF0813_RS06855 or WP_003029347.1 or WP_003029199.1.
- H2O + Salicin 6-phosphate => 2-(Hydroxymethyl)phenol + beta-D-glucose 6-phosphate in the cytosol. Salicin 6 phosphate glucohydrolase (EC 3.2.1.86), encoded by (WP_004224514.1 or HMPREF0813_RS04785 or WP_003027414.1 or WP_004224481.1 or HMPREF0813_RS04835) or (WP_004224514.1 or HMPREF0813_RS04785 or WP_003027414.1 or WP_004224481.1 or HMPREF0813_RS04835).
- Arbutin 6-phosphate + H2O => D-Glucose 6-phosphate + Hydroquinone in the cytosol. Arbutin 6-phosphate glucohydrolase (EC 3.2.1.86), encoded by HMPREF0813_RS04835 or WP_003027414.1 or HMPREF0813_RS04785 or WP_004224481.1 or WP_004224514.1.
- Arbutin 6-phosphate + H2O => beta-D-glucose 6-phosphate + Hydroquinone in the cytosol. Arbutin 6-phosphate glucohydrolase (EC 3.2.1.86), encoded by (HMPREF0813_RS04835 or WP_004224514.1 or WP_003027414.1 or WP_004224481.1 or HMPREF0813_RS04785) or (WP_003027414.1 or HMPREF0813_RS04785 or WP_004224481.1 or WP_004224514.1 or HMPREF0813_RS04835).
- Acetate + ATP + CoA => Acetyl-CoA + AMP + Diphosphate in the cytosol. Acetyl Coenzyme A Synthetase (EC 6.2.1.1), no gene assigned.
- S-Acetyldihydrolipoamide + CoA <=> Acetyl-CoA + dihydrolipoamide in the cytosol. pyruvate dehydrogenase (dihydrolipoamide) reversible (EC 2.3.1.12), encoded by HMPREF0813_RS07980.
- dihydrolipoamide + NAD+ => H+ + lipoamide + NADH in the cytosol. pyruvate dehydrogenase (dihydrolipoamide dehydrogenase) (EC 1.8.1.4), encoded by HMPREF0813_RS07985 or HMPREF0813_RS07865.
- Ethanol + NAD+ <=> Acetaldehyde + H+ + NADH in the cytosol. alcohol dehydrogenase (ethanol) (EC 1.1.1.1, 1.1.1.71), encoded by (HMPREF0813_RS04425 or HMPREF0813_RS05330 or HMPREF0813_RS07465) or (HMPREF0813_RS07465 or HMPREF0813_RS04425 or HMPREF0813_RS05330).
- 6-Phospho-beta-D-glucosyl-(1,4)-D-glucose + H2O => D-Glucose 6-phosphate + D-glucose in the cytosol. 6-phospho-beta-glucosidase (EC 3.2.1.86), encoded by (HMPREF0813_RS04835 or WP_004224481.1 or WP_003027414.1 or HMPREF0813_RS04785 or WP_004224514.1) or (HMPREF0813_RS04835 or WP_004224514.1 or WP_003027414.1 or WP_004224481.1 or HMPREF0813_RS04785).
- beta D-glucose <=> D-glucose in the cytosol. aldose 1-epimerase (glucose), reversible (EC 5.1.3.3), encoded by HMPREF0813_RS01975.
- ATP + D-glucose => ADP + D-Glucose 6-phosphate + H+ in the cytosol. Hexokinase (D-Glucose:ATP) (EC 2.7.1.1, 2.7.1.2), encoded by WP_003027901.1 or HMPREF0813_RS01820.
- D-Glycerate 2-phosphate <=> H2O + Phosphoenolpyruvate in the cytosol. Enolase (EC 4.2.1.11), encoded by 706437.3.1560_3.peg.
- ADP + H+ + Phosphoenolpyruvate => ATP + Pyruvate in the cytosol. Pyruvate Kinase (EC 2.7.1.40), encoded by 706437.3.1348_36.peg.
- L-lactate + NAD+ <=> H+ + NADH + Pyruvate in the cytosol. L-Lactate Dehydrogenase (EC 1.1.1.27), encoded by (HMPREF0813_RS06015 or WP_003029034.1 or WP_003024429.1 or HMPREF0813_RS07850) or (WP_003029034.1 or HMPREF0813_RS06015 or HMPREF0813_RS07850 or WP_003024429.1).
- ATP + phosphate + Pyruvate => AMP + H+ + Phosphoenolpyruvate + Diphosphate in the cytosol. Pyruvate,phosphate dikinase. (EC 2.7.9.1), encoded by WP_003027512.1 or HMPREF0813_RS00575.
- ATP + D-Fructose 1-phosphate => ADP + D-Fructose 1,6-bisphosphate + H+ in the cytosol. fructose-1-phosphate kinase (EC 2.7.1.56), encoded by (HMPREF0813_RS09020 and (WP_003029208.1 or HMPREF0813_RS06515)) or (HMPREF0813_RS01890 or WP_003027918.1).
- ATP + D-Glucose 1-phosphate + H+ => ADP alpha-D-glucoside(2-) + Diphosphate in the cytosol. glucose-1-phosphate adenylyltransferase (EC 2.7.7.27), encoded by (WP_003028052.1 or HMPREF0813_RS02455) and HMPREF0813_RS02460.
- ATP + beta D-glucose => ADP + beta-D-glucose 6-phosphate + H+ in the cytosol. ATPD-glucose 6-phosphotransferase (EC 2.7.1.1), encoded by HMPREF0813_RS01820 or WP_003027901.1.
- ATP + D-Tagatose 6-phosphate => ADP + H+ + D-Tagatose 1,6-biphosphate in the cytosol. Phosphofructokinase (EC 2.7.1.11), encoded by ((HMPREF0813_RS06515 or WP_003029208.1) and HMPREF0813_RS09020) or HMPREF0813_RS06665 or HMPREF0813_RS04085 or (HMPREF0813_RS01890 or WP_003027918.1).
- D-Glycerate 2-phosphate <=> 3-Phospho-D-glycerate in the cytosol. Phosphoglycerate Mutase (EC 5.4.2.1, 5.4.2.11, 5.4.2.12), encoded by 706437.3.1885_33.peg.

Genes: HMPREF0813_RS04835, WP_004224514.1, HMPREF0813_RS04785, WP_003027414.1, WP_004224481.1, HMPREF0813_RS04425, HMPREF0813_RS05330, HMPREF0813_RS07465, 706437.3.1560_3.peg, 706437.3.779_5.peg, 706437.3.116_9.peg, HMPREF0813_RS09020, WP_003029208.1, HMPREF0813_RS06515, HMPREF0813_RS01890, WP_003027918.1, HMPREF0813_RS05295, WP_003026484.1, HMPREF0813_RS01975, 706437.3.1057_11.peg, WP_003028052.1, HMPREF0813_RS02455, HMPREF0813_RS02460, WP_003027901.1, HMPREF0813_RS01820, HMPREF0813_RS06015, WP_003029034.1, WP_003024429.1, HMPREF0813_RS07850, HMPREF0813_RS07980, HMPREF0813_RS07985, HMPREF0813_RS07865, 706437.3.1347_22.peg, HMPREF0813_RS06665, HMPREF0813_RS04085, 706437.3.1080_27.peg, 706437.3.1426_30.peg, 706437.3.1885_33.peg, HMPREF0813_RS06855, WP_003029347.1, WP_003029199.1, WP_003027512.1, HMPREF0813_RS00575, 706437.3.1348_36.peg, 706437.3.1197_45.peg, 706437.3.362_45.peg